A KEGG organism pathway
Organism: Shewanella litorisediminis (Prokaryotes > Bacteria > other Gammaproteobacteria > Shewanella)
Projected from a reference pathway through KEGG orthologs, so not all of it need apply to this organism.

Reactions
* trans-3-Chloro-2-propene-1-ol => trans-3-Chloroallyl aldehyde. trans-3-Chloro-2-propene-1-ol + NAD+ <=> trans-3-Chloroallyl aldehyde + NADH + H+ (R05233, EC 1.1.1.1). Catalysed by S-(hydroxymethyl)glutathione dehydrogenase / alcohol dehydrogenase: JQC75_18825; acetaldehyde dehydrogenase / alcohol dehydrogenase: adhE (JQC75_08450); alcohol dehydrogenase: yiaY (JQC75_12735).
* cis-3-Chloro-2-propene-1-ol => cis-3-Chloroallyl aldehyde. cis-3-Chloro-2-propene-1-ol + NAD+ <=> cis-3-Chloroallyl aldehyde + NADH + H+ (R05234, EC 1.1.1.1). Catalysed by S-(hydroxymethyl)glutathione dehydrogenase / alcohol dehydrogenase: JQC75_18825; acetaldehyde dehydrogenase / alcohol dehydrogenase: adhE; alcohol dehydrogenase: yiaY.

Name of this pathway: Chloroalkane and chloroalkene degradation - Shewanella litorisediminis
KEGG pathway slit00625
Class: Metabolism > Xenobiotics biodegradation and metabolism
